FMN biosynthesis in Photobacterium aquimaris

Class: Cofactor biosynthesis. Proteins placed by automatic annotation (unreviewed entries).

Sub-pathway: FMN from riboflavin (ATP route)
Step 1 of 1: riboflavin kinase (EC 2.7.1.26); FAD synthase (EC 2.7.7.2). Genes: ribF (PAQU9191_03052, A0A1Y6L5B9)
  riboflavin + ATP = FMN + ADP + H(+) [RHEA:14357]
  FMN + ATP + H(+) = FAD + diphosphate [RHEA:17237]
